Carbohydrate-active enzymes of one genome, by CAZy family (locus or protein name [GenBank protein]).
Glycoside Hydrolases (GH) in 100 proteins; GlycosylTransferases (GT) in 47 proteins; Polysaccharide Lyases (PL) in 6 proteins; Carbohydrate Esterases (CE) in 7 proteins; Carbohydrate-Binding Modules (CBM) in 15 proteins

GH1
  WDL39_01375 [XXA27377.1]
GH2
  WDL39_22110 (GalB) [XXA27123.1]
  WDL39_13760 (GalA) [XXA25659.1]
  WDL39_03495 [XXA27747.1]
  WDL39_03495 [XXA27747.1]
  WDL39_16735 (GalA) [XXA26182.1]
  WDL39_04840 [XXA27978.1]
GH3
  WDL39_14665 [XXA25815.1]
  WDL39_22050 [XXA29428.1]
  WDL39_20560 [XXA26859.1]
  WDL39_08315 [XXA28589.1]
  WDL39_13625 (NagZ) [XXA25635.1]
  WDL39_12965 [XXA25516.1]
GH4
  WDL39_04810 [XXA27973.1]
GH5
  WDL39_00690 [XXA29436.1]
  WDL39_18785 [XXA26534.1]
  WDL39_00695 [XXA27266.1]
  WDL39_00695 [XXA27266.1]
  WDL39_00685 [XXA27265.1]
  WDL39_08330 [XXA28592.1]
GH5+CBM2
  WDL39_17190 [XXA26263.1]
GH9
  WDL39_11635 [XXA29166.1]
GH10
  WDL39_22105 [XXA29430.1]
  WDL39_22105 [XXA29430.1]
  WDL39_22120 [XXA27125.1]
  WDL39_22120 [XXA27125.1]
GH12
  WDL39_02485 [XXA29187.1]
GH13
  WDL39_19905 (TreS) [XXA26739.1]
  WDL39_02620 [XXA27596.1]
  WDL39_02620 [XXA27596.1]
  WDL39_18320 (TreY) [XXA26459.1]
  WDL39_18320 (TreY) [XXA26459.1]
  WDL39_16340 [XXA29346.1]
  WDL39_12025 [XXA29306.1]
GH15
  WDL39_21490 [XXA27024.1]
  WDL39_04135 [XXA27854.1]
  WDL39_04135 [XXA27854.1]
GH18
  WDL39_04850 [XXA27980.1]
GH19
  WDL39_20005 [XXA26758.1]
  WDL39_12260 [XXA25387.1]
GH20
  WDL39_04845 [XXA27979.1]
GH23
  WDL39_11305 [XXA29102.1]
  WDL39_16680 [XXA26172.1]
GH23+CBM50
  WDL39_15140 [XXA25896.1]
  WDL39_15140 [XXA25896.1]
  WDL39_12670 [XXA25462.1]
GH28
  WDL39_16960 [XXA26220.1]
  WDL39_11030 [XXA29052.1]
  WDL39_11030 [XXA29052.1]
GH29
  WDL39_13770 [XXA29322.1]
  WDL39_04855 [XXA27981.1]
GH30
  WDL39_14715 [XXA25824.1]
  WDL39_14715 [XXA25824.1]
GH31
  WDL39_08215 [XXA28571.1]
GH33
  WDL39_04720 [XXA27959.1]
  WDL39_04720 [XXA27959.1]
GH35
  WDL39_04825 [XXA27976.1]
  WDL39_04795 [XXA27970.1]
  WDL39_08205 (GalD) [XXA29256.1]
  WDL39_11740 [XXA25300.1]
  WDL39_11740 [XXA25300.1]
GH37
  WDL39_17230 (TreA) [XXA26270.1]
GH39
  WDL39_21395 [XXA27007.1]
GH43
  WDL39_22140 [XXA27129.1]
  WDL39_11705 [XXA25294.1]
  WDL39_11705 [XXA25294.1]
GH43+CBM91
  WDL39_21840 [XXA27080.1]
  WDL39_19830 [XXA26728.1]
  WDL39_22045 [XXA27115.1]
  WDL39_14125 [XXA29326.1]
GH51
  WDL39_14050 [XXA25709.1]
GH53
  WDL39_17420 [XXA26300.1]
  WDL39_13755 [XXA25658.1]
GH67
  WDL39_22030 [XXA27113.1]
  WDL39_22030 [XXA27113.1]
GH73
  WDL39_09350 (FlgJ) [XXA28769.1]
GH74
  WDL39_08195 [XXA28568.1]
GH77
  WDL39_18325 (MalQ) [XXA26460.1]
GH84
  WDL39_20855 [XXA26911.1]
  WDL39_20855 [XXA26911.1]
GH89
  WDL39_16730 [XXA26181.1]
GH92
  WDL39_22635 [XXA27214.1]
  WDL39_14700 [XXA25821.1]
  WDL39_14700 [XXA25821.1]
  WDL39_04800 [XXA27971.1]
  WDL39_04800 [XXA27971.1]
  WDL39_02720 [XXA27614.1]
GH94
  WDL39_21895 [XXA29422.1]
GH95
  WDL39_08220 [XXA28572.1]
GH97
  WDL39_12040 [XXA25349.1]
  WDL39_03490 [XXA27746.1]
  WDL39_03490 [XXA27746.1]
GH103
  WDL39_16955 (MltB) [XXA26219.1]
  WDL39_16955 (MltB) [XXA26219.1]
  WDL39_22330 [XXA27160.1]
  WDL39_22330 [XXA27160.1]
  WDL39_00205 [XXA25200.1]
GH104
  WDL39_06675 [XXA28297.1]
GH108
  WDL39_07350 [XXA28422.1]
GH113
  WDL39_02385 [XXA27558.1]
GH121
  WDL39_11710 [XXA29298.1]
GH125
  WDL39_04805 [XXA27972.1]
GH144
  WDL39_10735 [XXA28999.1]
GH146
  WDL39_11675 [XXA25289.1]
  WDL39_11685 [XXA25290.1]
  WDL39_11685 [XXA25290.1]
GH186
  WDL39_22260 [XXA29431.1]
GHnc
  WDL39_18115 [XXA26420.1]
  WDL39_00545 [XXA25255.1]
  WDL39_03890 [XXA27812.1]
  WDL39_17890 [XXA29371.1]
GHnc+GH13
  WDL39_19910 [XXA26740.1]
GT1
  WDL39_11875 [XXA25321.1]
  WDL39_11875 [XXA25321.1]
  WDL39_20820 [XXA26905.1]
GT2
  WDL39_15010 [XXA25873.1]
  WDL39_07795 [XXA28497.1]
  WDL39_17170 (MdoH) [XXA26260.1]
  WDL39_20760 [XXA26893.1]
  WDL39_08555 (PgaC) [XXA28630.1]
  WDL39_08555 (PgaC) [XXA28630.1]
  WDL39_02365 [XXA27554.1]
  WDL39_02365 [XXA27554.1]
  WDL39_01480 [XXA29175.1]
  WDL39_01480 [XXA29175.1]
  WDL39_04980 [XXA29222.1]
  WDL39_04980 [XXA29222.1]
  WDL39_02375 [XXA27556.1]
  WDL39_11885 [XXA25323.1]
  WDL39_20245 [XXA26801.1]
GT2+GT2
  WDL39_09245 [XXA28749.1]
  WDL39_09245 [XXA28749.1]
GT2+GTnc
  WDL39_04610 [XXA27937.1]
GT4
  WDL39_02730 [XXA27616.1]
  WDL39_02030 [XXA27489.1]
  WDL39_07830 [XXA28504.1]
  WDL39_07825 [XXA28503.1]
  WDL39_11940 [XXA25333.1]
  WDL39_11940 [XXA25333.1]
  WDL39_15265 [XXA25913.1]
GT5
  WDL39_18340 (GlgA) [XXA26463.1]
GT9
  WDL39_15100 [XXA25889.1]
GT19
  WDL39_13185 (LpxB) [XXA25556.1]
GT20
  WDL39_04130 (OtsA) [XXA27853.1]
  WDL39_04130 (OtsA) [XXA27853.1]
GT25
  WDL39_19580 [XXA26680.1]
GT26
  WDL39_11915 [XXA25328.1]
GT28
  WDL39_16435 (MurG) [XXA26128.1]
GT30
  WDL39_02745 (WaaA) [XXA27619.1]
GT32
  WDL39_11610 [XXA29161.1]
  WDL39_11610 [XXA29161.1]
GT41
  WDL39_15730 [XXA25995.1]
GT51
  WDL39_04975 (MtgA) [XXA28001.1]
  WDL39_14850 (PbpC) [XXA25847.1]
  WDL39_03155 [XXA29199.1]
  WDL39_03155 [XXA29199.1]
  WDL39_04615 (MrcB) [XXA27938.1]
GT70
  WDL39_11925 [XXA25330.1]
  WDL39_11925 [XXA25330.1]
GT84+GH189+GH94
  WDL39_00750 [XXA29438.1]
GT94
  WDL39_11935 [XXA25332.1]
GT119
  WDL39_16965 (RodA) [XXA26221.1]
  WDL39_16965 (RodA) [XXA26221.1]
  WDL39_16440 (FtsW) [XXA26129.1]
GT121
  WDL39_20250 [XXA26802.1]
  WDL39_02735 [XXA27617.1]
GT138
  WDL39_02530 (XopaH) [XXA27582.1]
GTnc
  WDL39_02340 [XXA27549.1]
  WDL39_16605 [XXA26158.1]
  WDL39_09765 [XXA28841.1]
PL1
  WDL39_05190 [XXA28036.1]
  WDL39_05190 [XXA28036.1]
  WDL39_11015 [XXA29051.1]
  WDL39_11015 [XXA29051.1]
PL3
  WDL39_18000 [XXA26401.1]
PL4
  WDL39_02495 [XXA27575.1]
  WDL39_02495 [XXA27575.1]
PL6
  WDL39_14635 [XXA25810.1]
PL17
  WDL39_14640 [XXA25811.1]
CE4
  WDL39_19145 (PuuE) [XXA26598.1]
CE4+GH153
  WDL39_08560 (PgaB) [XXA28631.1]
CE9
  WDL39_16700 (NagA) [XXA26176.1]
CE11
  WDL39_16405 (LpxC) [XXA26122.1]
CE12
  WDL39_19805 [XXA26723.1]
  WDL39_19805 [XXA26723.1]
CE20
  WDL39_22035 [XXA29427.1]
  WDL39_08200 [XXA28569.1]
CBM48+GH13
  WDL39_18310 (GlgX) [XXA26457.1]
  WDL39_04015 (GlgX) [XXA27833.1]
  WDL39_18330 (TreZ) [XXA26461.1]
  WDL39_19900 (GlgB) [XXA29395.1]
  WDL39_18335 [XXA26462.1]
CBM50
  WDL39_07975 [XXA28531.1]
  WDL39_20440 [XXA26837.1]
  WDL39_20275 [XXA26807.1]

Name of this entry: Xanthomonas arboricola pv. pruni Xap71.